D-alanine biosynthesis in Dyella marensis

Class: Amino-acid biosynthesis. Proteins placed by automatic annotation (unreviewed entries).

Sub-pathway: D-alanine from L-alanine
Step 1 of 1: alanine racemase (EC 5.1.1.1). Genes: SAMN02799615_01671 (A0A1I2DFV9)
  L-alanine = D-alanine [RHEA:20249]
